MapMan bin: Protein modification > glycosylation > N-linked glycosylation > complex N-glycan maturation > alpha-1,4-fucosyltransferase
Species: Aquilegia oxysepala
Database: MapMan bin assignment (PLAZA 5.0)
Identifier: 18.1.1.6.10
Parent bin: Protein modification > glycosylation > N-linked glycosylation > complex N-glycan maturation

Genes assigned to this bin (1):
- Aqoxy6G00159
